EMBL GEMs Paludibacterium yongneupense DSM 18731: Lysine biosynthesis
Organism: Paludibacterium yongneupense DSM 18731
3 reactions and 2 genes.
The model file names no subsystems; reactions are grouped by the subsystem or pathway that their identifiers have in BiGG, VMH, KEGG or MetaCyc, so a group may be only a fragment of its pathway.

1. L-2,3,4,5-tetrahydrodipicolinate N2-acetyltransferase, EC 2.3.1.89
   Acetyl-CoA + H2O + 2,3,4,5-Tetrahydrodipicolinate => Coenzyme A + N-Acetyl-L-2-amino-6-oxopimelate  (cytosol)
   Genes: WP_028536102.1

2. E N-acetyl-L,L-diaminopimelate aminotransferase, EC 2.6.1.-
   L-Glutamate + N-Acetyl-L-2-amino-6-oxopimelate <=> 2-Oxoglutarate + N6-Acetyl-LL-2,6-diaminoheptanedioate  (cytosol)
   Genes: WP_028536544.1

3. N-acetyl-L,L-diaminopimelate deacetylase, EC 3.5.1.47
   H2O + N6-Acetyl-LL-2,6-diaminoheptanedioate <=> LL-2,6-Diaminoheptanedioate + Acetate  (cytosol)